Glyoxylate cycle in Streptomyces triticiradicis

Class: Carbohydrate metabolism. Proteins placed by automatic annotation (unreviewed entries).

Sub-pathway: (S)-malate from isocitrate
Step 2 of 2: malate synthase (EC 2.3.3.9). Genes: F8144_40610 (A0A7J5D5H2)
  glyoxylate + acetyl-CoA + H2O = (S)-malate + CoA + H(+) [RHEA:18181]
